GDP-sugars biosynthesis and interconversions in Capsella rubella

Organism: Capsella rubella. PlantSEED functional roles with their genes and reactions; genes were assigned by protein similarity to curated Arabidopsis enzymes.

Hexokinase (EC 2.7.1.1)
  genes: Carubv10013513m, Carubv10008936m, Carubv10006629m, Carubv10015630m
  ATP + beta-D-Glucose <=> ADP + H+ + beta-D-Glucose 6-phosphate
  ATP + MANNOSE <=> ADP + H+ + D-mannose-6-phosphate
  ATP + alpha-D-Galactose <=> ADP + H+ + D-Galactose 1-phosphate
  ATP + alpha-D-Glucose <=> ADP + H+ + alpha-D-Glucose 6-phosphate
  ATP + beta-D-Fructose <=> ADP + H+ + beta-D-Fructose 6-phosphate
Glucose-6-phosphate isomerase (EC 5.3.1.9)
  genes: Carubv10004391m, Carubv10028158m
  beta-D-Glucose 6-phosphate <=> D-fructose-6-phosphate
  alpha-D-Glucose 6-phosphate <=> beta-D-Fructose 6-phosphate
L-fucose kinase (EC 2.7.1.52)
  genes: Carubv10028118m
  ATP + L-Fucose <=> ADP + H+ + L-Fucose 1-phosphate
Fucose-1-phosphate guanylyltransferase (EC 2.7.7.30)
  genes: Carubv10028118m
  GTP + H+ + L-Fucose 1-phosphate <=> PPi + GUANOSINE_DIPHOSPHATE_FUCOSE
GDP-L-fucose synthetase (EC 1.1.1.271)
  genes: Carubv10009714m
  NADP + GUANOSINE_DIPHOSPHATE_FUCOSE <=> NADPH + H+ + GDP-4-dehydro-D-rhamnose
Mannose-6-phosphate isomerase (EC 5.3.1.8)
  genes: Carubv10021870m, Carubv10013753m
  D-mannose-6-phosphate <=> beta-D-Fructose 6-phosphate
Phosphomannomutase (EC 5.4.2.8)
  genes: Carubv10023927m
  D-mannose-6-phosphate <=> D-Mannose1-phosphate
Mannose-1-phosphate guanylyltransferase (EC 2.7.7.13 )
  genes: Carubv10023461m
  GTP + H+ + D-Mannose1-phosphate <=> PPi + GDP-mannose
GDP-mannose 4,6-dehydratase (EC 4.2.1.47)
  genes: Carubv10028668m, Carubv10019368m
  GDP-mannose => H2O + GDP-4-dehydro-D-rhamnose
Phosphoglucomutase (EC 5.4.2.2)
  genes: Carubv10021333m, Carubv10008678m, Carubv10028132m
  Glucose-1-phosphate <=> alpha-D-Glucose 6-phosphate
GDP-mannose 3,5-epimerase (EC 5.1.3.18)
  genes: Carubv10001190m
  GDP-mannose <=> GDP-L-galactose
  GDP-mannose <=> GDP-L-gulose

Class: Carbohydrates

MetaCyc pathways covered: GDP-L-galactose biosynthesis; GDP-mannose biosynthesis; GDP-glucose biosynthesis; GDP-L-fucose biosynthesis II (from L-fucose); GDP-L-fucose biosynthesis I (from GDP-D-mannose)